Pathway: Carbon fixation in photosynthetic organisms - Rhizoctonia solani
KEGG pathway rsx00710
Organism: Rhizoctonia solani (Eukaryotes > Fungi > Basidiomycetes > Agaricomycetes)
Genes are placed on KEGG's reference pathway by orthology. The organism may not use every step.
Only part of this genome's gene assignments is listed here.
Class: Metabolism > Energy metabolism

## Reductive pentose phosphate cycle (Calvin cycle) (module M00165, partly present)
1) CO2 + D-Ribulose 1,5-bisphosphate => 3-Phospho-D-glycerate. Reaction R00024.
2) 3-Phospho-D-glycerate => 3-Phospho-D-glyceroyl phosphate. ATP + 3-Phospho-D-glycerate <=> ADP + 3-Phospho-D-glyceroyl phosphate (R01512, EC 2.7.2.3). Catalysed by phosphoglycerate kinase: RhiXN_01564.
3) 3-Phospho-D-glyceroyl phosphate => D-Glyceraldehyde 3-phosphate. D-Glyceraldehyde 3-phosphate + Orthophosphate + NAD+ <=> 3-Phospho-D-glyceroyl phosphate + NADH + H+ (R01061, EC 1.2.1.12). Catalysed by glyceraldehyde 3-phosphate dehydrogenase (phosphorylating): RhiXN_04905.
4) D-Glyceraldehyde 3-phosphate <=> Glycerone phosphate (R01015, EC 5.3.1.1). Catalysed by triosephosphate isomerase (TIM): RhiXN_05649.
5) D-Glyceraldehyde 3-phosphate + Glycerone phosphate => D-Fructose 1,6-bisphosphate. D-Fructose 1,6-bisphosphate <=> Glycerone phosphate + D-Glyceraldehyde 3-phosphate (R01068, EC 4.1.2.13). Catalysed by fructose-bisphosphate aldolase, class II: RhiXN_00477.
6) D-Fructose 1,6-bisphosphate => D-Fructose 6-phosphate. D-Fructose 1,6-bisphosphate + H2O <=> D-Fructose 6-phosphate + Orthophosphate (R00762, EC 3.1.3.11). Catalysed by fructose-1,6-bisphosphatase I: RhiXN_04100.
7) D-Fructose 6-phosphate + D-Glyceraldehyde 3-phosphate <=> D-Erythrose 4-phosphate + D-Xylulose 5-phosphate (R01067, EC 2.2.1.1). Catalysed by transketolase: RhiXN_04284.
8) D-Erythrose 4-phosphate + Glycerone phosphate => Sedoheptulose 1,7-bisphosphate. Sedoheptulose 1,7-bisphosphate <=> Glycerone phosphate + D-Erythrose 4-phosphate (R01829, EC 4.1.2.13). Catalysed by fructose-bisphosphate aldolase, class II: RhiXN_00477.
9) From the product of step 7: D-Erythrose 4-phosphate + D-Fructose 6-phosphate => Sedoheptulose 7-phosphate + D-Glyceraldehyde 3-phosphate. Sedoheptulose 7-phosphate + D-Glyceraldehyde 3-phosphate <=> D-Erythrose 4-phosphate + D-Fructose 6-phosphate (R08575, EC 2.2.1.2). Catalysed by transaldolase: RhiXN_08996.
10) From the product of step 8: Sedoheptulose 1,7-bisphosphate => Sedoheptulose 7-phosphate. Reaction R01845.
11) Sedoheptulose 7-phosphate + D-Glyceraldehyde 3-phosphate <=> D-Ribose 5-phosphate + D-Xylulose 5-phosphate (R01641, EC 2.2.1.1). Catalysed by transketolase: RhiXN_04284.
12) D-Ribose 5-phosphate <=> D-Ribulose 5-phosphate (R01056, EC 5.3.1.6). Catalysed by ribose 5-phosphate isomerase A: RhiXN_05659.
13) From the product of step 11: D-Xylulose 5-phosphate => D-Ribulose 5-phosphate. D-Ribulose 5-phosphate <=> D-Xylulose 5-phosphate (R01529, EC 5.1.3.1). Catalysed by ribulose-phosphate 3-epimerase: RhiXN_00813.
14) D-Ribulose 5-phosphate => D-Ribulose 1,5-bisphosphate. Reaction R01523.

## C4-dicarboxylic acid cycle, phosphoenolpyruvate carboxykinase type (module M00170, partly present)
1) Phosphoenolpyruvate => Oxaloacetate. Reaction R00345.
2) Oxaloacetate <=> L-Aspartate. L-Aspartate + 2-Oxoglutarate <=> Oxaloacetate + L-Glutamate (R00355, EC 2.6.1.1). Catalysed by aspartate aminotransferase, cytoplasmic: RhiXN_02030; aspartate aminotransferase, mitochondrial: RhiXN_11552.
3) L-Aspartate <=> Oxaloacetate. Reaction R00355 (RhiXN_02030, RhiXN_11552), as in step 2 of module M00170.
4) Oxaloacetate => Phosphoenolpyruvate. ATP + Oxaloacetate <=> ADP + Phosphoenolpyruvate + CO2 (R00341, EC 4.1.1.49). Catalysed by phosphoenolpyruvate carboxykinase (ATP): RhiXN_06279.

## Further reactions
* Oxaloacetate => (S)-Malate. (S)-Malate + NAD+ <=> Oxaloacetate + NADH + H+ (R00342, EC 1.1.1.37). Catalysed by malate dehydrogenase: RhiXN_12019.
* Pyruvate <=> L-Alanine. L-Alanine + 2-Oxoglutarate <=> Pyruvate + L-Glutamate (R00258, EC 2.6.1.2). Catalysed by alanine transaminase: RhiXN_11115.
